# Purine metabolism - Streptococcus salivarius CCHSS3
KEGG pathway ssr00230
Organism: Streptococcus salivarius CCHSS3 (Prokaryotes > Bacteria > Bacilli > Streptococcus)
Projected from a reference pathway through KEGG orthologs, so not all of it need apply to this organism.
Class: Metabolism > Nucleotide metabolism

De novo purine biosynthesis, PRPP + glutamine => IMP (module M00048, complete in this genome):
(1) 5-Phospho-alpha-D-ribose 1-diphosphate + L-Glutamine => 5-Phosphoribosylamine. 5-Phosphoribosylamine + Diphosphate + L-Glutamate <=> L-Glutamine + 5-Phospho-alpha-D-ribose 1-diphosphate + H2O (R01072, EC 2.4.2.14). Catalysed by amidophosphoribosyltransferase: purF (SALIVB_0044).
(2) 5-Phosphoribosylamine => 5'-Phosphoribosylglycinamide. ATP + 5-Phosphoribosylamine + Glycine <=> ADP + Orthophosphate + 5'-Phosphoribosylglycinamide (R04144, EC 6.3.4.13). Catalysed by phosphoribosylamine---glycine ligase: purD (SALIVB_0055).
(3) 5'-Phosphoribosylglycinamide => 5'-Phosphoribosyl-N-formylglycinamide. 10-Formyltetrahydrofolate + 5'-Phosphoribosylglycinamide <=> Tetrahydrofolate + 5'-Phosphoribosyl-N-formylglycinamide (R04325, EC 2.1.2.2). Catalysed by phosphoribosylglycinamide formyltransferase 1: purN (SALIVB_0047).
(4) 5'-Phosphoribosyl-N-formylglycinamide => 2-(Formamido)-N1-(5'-phosphoribosyl)acetamidine. ATP + 5'-Phosphoribosyl-N-formylglycinamide + L-Glutamine + H2O <=> ADP + Orthophosphate + 2-(Formamido)-N1-(5'-phosphoribosyl)acetamidine + L-Glutamate (R04463, EC 6.3.5.3). Catalysed by phosphoribosylformylglycinamidine synthase: purL (SALIVB_0043).
(5) 2-(Formamido)-N1-(5'-phosphoribosyl)acetamidine => Aminoimidazole ribotide. ATP + 2-(Formamido)-N1-(5'-phosphoribosyl)acetamidine <=> ADP + Orthophosphate + Aminoimidazole ribotide (R04208, EC 6.3.3.1). Catalysed by phosphoribosylformylglycinamidine cyclo-ligase: purM (SALIVB_0046).
(6) Aminoimidazole ribotide => 5-Carboxyamino-1-(5-phospho-D-ribosyl)imidazole. ATP + Aminoimidazole ribotide + HCO3- <=> ADP + Orthophosphate + 5-Carboxyamino-1-(5-phospho-D-ribosyl)imidazole (R07404, EC 6.3.4.18). Catalysed by 5-(carboxyamino)imidazole ribonucleotide synthase: purK (SALIVB_0057).
(7) 5-Carboxyamino-1-(5-phospho-D-ribosyl)imidazole <=> 1-(5-Phospho-D-ribosyl)-5-amino-4-imidazolecarboxylate (R07405, EC 5.4.99.18). Catalysed by 5-(carboxyamino)imidazole ribonucleotide mutase: purE (SALIVB_0056).
(8) 1-(5-Phospho-D-ribosyl)-5-amino-4-imidazolecarboxylate <=> 1-(5'-Phosphoribosyl)-5-amino-4-(N-succinocarboxamide)-imidazole. ATP + 1-(5-Phospho-D-ribosyl)-5-amino-4-imidazolecarboxylate + L-Aspartate <=> ADP + Orthophosphate + 1-(5'-Phosphoribosyl)-5-amino-4-(N-succinocarboxamide)-imidazole (R04591, EC 6.3.2.6). Catalysed by phosphoribosylaminoimidazole-succinocarboxamide synthase: purC (SALIVB_0042).
(9) 1-(5'-Phosphoribosyl)-5-amino-4-(N-succinocarboxamide)-imidazole <=> 1-(5'-Phosphoribosyl)-5-amino-4-imidazolecarboxamide. 1-(5'-Phosphoribosyl)-5-amino-4-(N-succinocarboxamide)-imidazole <=> Fumarate + 1-(5'-Phosphoribosyl)-5-amino-4-imidazolecarboxamide (R04559, EC 4.3.2.2). Catalysed by adenylosuccinate lyase: purB (SALIVB_0062).
(10) 1-(5'-Phosphoribosyl)-5-amino-4-imidazolecarboxamide => 1-(5'-Phosphoribosyl)-5-formamido-4-imidazolecarboxamide. 10-Formyltetrahydrofolate + 1-(5'-Phosphoribosyl)-5-amino-4-imidazolecarboxamide <=> Tetrahydrofolate + 1-(5'-Phosphoribosyl)-5-formamido-4-imidazolecarboxamide (R04560, EC 2.1.2.3). Catalysed by phosphoribosylaminoimidazolecarboxamide formyltransferase / IMP cyclohydrolase: purH (SALIVB_0049).
(11) 1-(5'-Phosphoribosyl)-5-formamido-4-imidazolecarboxamide <=> IMP. IMP + H2O <=> 1-(5'-Phosphoribosyl)-5-formamido-4-imidazolecarboxamide (R01127, EC 3.5.4.10). Catalysed by phosphoribosylaminoimidazolecarboxamide formyltransferase / IMP cyclohydrolase: purH.

Guanine ribonucleotide biosynthesis, IMP => GDP,GTP (module M00050, complete in this genome):
(1) IMP => Xanthosine 5'-phosphate. IMP + NAD+ + H2O <=> Xanthosine 5'-phosphate + NADH + H+ (R01130, EC 1.1.1.205). Catalysed by IMP dehydrogenase: SALIVB_2144.
(2) Xanthosine 5'-phosphate => GMP. ATP + Xanthosine 5'-phosphate + Ammonia <=> AMP + Diphosphate + GMP (R01230, EC 6.3.5.2). Catalysed by GMP synthase (glutamine-hydrolysing): guaA (SALIVB_0915), SALIVB_0944. Alternatively: ATP + Xanthosine 5'-phosphate + L-Glutamine + H2O <=> AMP + Diphosphate + GMP + L-Glutamate (R01231, EC 6.3.5.2). Catalysed by GMP synthase (glutamine-hydrolysing): guaA, SALIVB_0944.
(3) GMP <=> GDP. ATP + GMP <=> ADP + GDP (R00332, EC 2.7.4.8). Catalysed by guanylate kinase: gmk (SALIVB_0578).
(4) GDP <=> GTP. ATP + GDP <=> ADP + GTP (R00330, EC 2.7.4.6). Catalysed by nucleoside-diphosphate kinase: ndk (SALIVB_0937).

Adenine ribonucleotide biosynthesis, IMP => ADP,ATP (module M00049, complete in this genome):
(1) IMP => N6-(1,2-Dicarboxyethyl)-AMP. GTP + IMP + L-Aspartate <=> GDP + Orthophosphate + N6-(1,2-Dicarboxyethyl)-AMP (R01135, EC 6.3.4.4). Catalysed by adenylosuccinate synthase: purA (SALIVB_2067).
(2) N6-(1,2-Dicarboxyethyl)-AMP => AMP. N6-(1,2-Dicarboxyethyl)-AMP <=> Fumarate + AMP (R01083, EC 4.3.2.2). Catalysed by adenylosuccinate lyase: purB.
(3) AMP <=> ADP. ATP + AMP <=> 2 ADP (R00127, EC 2.7.4.3). Catalysed by adenylate kinase: adk (SALIVB_2040).
(4) ADP <=> ATP. ATP + NDP <=> ADP + Nucleoside triphosphate (R00331, EC 2.7.4.6). Catalysed by nucleoside-diphosphate kinase: ndk.

Deoxyribonucleotide biosynthesis, ADP/GDP/CDP/UDP => dATP/dGTP/dCTP/dUTP (module M00053, complete in this genome):
(1) ADP => dADP. dADP + Thioredoxin disulfide + H2O <=> Thioredoxin + ADP (R02017, EC 1.17.4.1). Catalysed by ribonucleoside-diphosphate reductase alpha chain: nrdE (SALIVB_1290); ribonucleoside-diphosphate reductase beta chain: nrdF (SALIVB_1291).
(2) dADP <=> dATP. ATP + dADP <=> ADP + dATP (R01137, EC 2.7.4.6). Catalysed by nucleoside-diphosphate kinase: ndk.
(3) New starting compound: GDP => dGDP. dGDP + Thioredoxin disulfide + H2O <=> GDP + Thioredoxin (R02019, EC 1.17.4.1). Catalysed by ribonucleoside-diphosphate reductase alpha chain: nrdE; ribonucleoside-diphosphate reductase beta chain: nrdF.
(4) dGDP <=> dGTP. ATP + dGDP <=> ADP + dGTP (R01857, EC 2.7.4.6). Catalysed by nucleoside-diphosphate kinase: ndk.
(5) New starting compound: CDP => dCDP. dCDP + Thioredoxin disulfide + H2O <=> Thioredoxin + CDP (R02024, EC 1.17.4.1). Catalysed by ribonucleoside-diphosphate reductase alpha chain: nrdE; ribonucleoside-diphosphate reductase beta chain: nrdF.
(6) dCDP => dCTP. ATP + dCDP <=> ADP + dCTP (R02326, EC 2.7.4.6). Catalysed by nucleoside-diphosphate kinase: ndk.
(7) New starting compound: UDP => dUDP. dUDP + Thioredoxin disulfide + H2O <=> Thioredoxin + UDP (R02018, EC 1.17.4.1). Catalysed by ribonucleoside-diphosphate reductase alpha chain: nrdE; ribonucleoside-diphosphate reductase beta chain: nrdF.
(8) dUDP => dUTP. ATP + dUDP <=> ADP + dUTP (R02331, EC 2.7.4.6). Catalysed by nucleoside-diphosphate kinase: ndk.

Adenine ribonucleotide degradation, AMP => Urate (module M00958, partly present):
(1) AMP => IMP. Reaction R00181. No gene is listed for this step.
(2) IMP => Inosine. IMP + H2O <=> Inosine + Orthophosphate (R01126, EC 3.1.3.5). Catalysed by 2',3'-cyclic-nucleotide 2'-phosphodiesterase / 3'-nucleotidase / 5'-nucleotidase: SALIVB_1016.
(3) From the substrate of step 1: AMP => Adenosine. AMP + H2O <=> Adenosine + Orthophosphate (R00183, EC 3.1.3.5). Catalysed by 2',3'-cyclic-nucleotide 2'-phosphodiesterase / 3'-nucleotidase / 5'-nucleotidase: SALIVB_1016.
(4) Adenosine => Inosine. Adenosine + H2O <=> Inosine + Ammonia (R01560, EC 3.5.4.4). Catalysed by adenosine deaminase: add (SALIVB_0834).
(5) Inosine <=> Hypoxanthine. Inosine + Orthophosphate <=> Hypoxanthine + alpha-D-Ribose 1-phosphate (R01863, EC 2.4.2.1). Catalysed by purine-nucleoside phosphorylase: punA (SALIVB_0942); purine-nucleoside phosphorylase: deoD (SALIVB_0945).
(6) Hypoxanthine => Xanthine. Reaction R01768 or R01769. No gene is listed for this step.
(7) Xanthine => Urate. Reaction R02103 or R02107. No gene is listed for this step.

Guanine ribonucleotide degradation, GMP => Urate (module M00959, partly present):
(1) GMP => Guanosine. GMP + H2O <=> Guanosine + Orthophosphate (R01227, EC 3.1.3.5). Catalysed by 2',3'-cyclic-nucleotide 2'-phosphodiesterase / 3'-nucleotidase / 5'-nucleotidase: SALIVB_1016.
(2) Guanosine <=> Guanine. Guanosine + Orthophosphate <=> Guanine + alpha-D-Ribose 1-phosphate (R02147, EC 2.4.2.1). Catalysed by purine-nucleoside phosphorylase: punA; purine-nucleoside phosphorylase: deoD.
(3) Guanine => Xanthine. Reaction R01676. No gene is listed for this step.
(4) Xanthine => Urate. Reaction R02103 or R02107. No gene is listed for this step.

Further reactions:
  D-Ribose 5-phosphate => 5-Phospho-alpha-D-ribose 1-diphosphate. ATP + D-Ribose 5-phosphate <=> AMP + 5-Phospho-alpha-D-ribose 1-diphosphate (R01049, EC 2.7.6.1). Catalysed by ribose-phosphate pyrophosphokinase: prsA1 (SALIVB_0037), prsA2 (SALIVB_0560).
  1-(5'-Phosphoribosyl)-5-amino-4-imidazolecarboxamide <=> 5-Amino-4-imidazolecarboxyamide. 1-(5'-Phosphoribosyl)-5-amino-4-imidazolecarboxamide + Diphosphate <=> 5-Amino-4-imidazolecarboxyamide + 5-Phospho-alpha-D-ribose 1-diphosphate (R04378, EC 2.4.2.7). Catalysed by adenine phosphoribosyltransferase: apt (SALIVB_1216).
  Hypoxanthine => IMP. IMP + Diphosphate <=> Hypoxanthine + 5-Phospho-alpha-D-ribose 1-diphosphate (R01132, EC 2.4.2.8). Catalysed by hypoxanthine phosphoribosyltransferase: hpt (SALIVB_0012).
  Adenine <=> Deoxyadenosine. Deoxyadenosine + Orthophosphate <=> Adenine + 2-Deoxy-D-ribose 1-phosphate (R02557, EC 2.4.2.1). Catalysed by purine-nucleoside phosphorylase: punA; purine-nucleoside phosphorylase: deoD.
  dAMP <=> dADP. ATP + dAMP <=> ADP + dADP (R01547, EC 2.7.4.3). Catalysed by adenylate kinase: adk.
  dAMP <=> Deoxyadenosine. dAMP + H2O <=> Deoxyadenosine + Orthophosphate (R02088, EC 3.1.3.5). Catalysed by 2',3'-cyclic-nucleotide 2'-phosphodiesterase / 3'-nucleotidase / 5'-nucleotidase: SALIVB_1016.
  Deoxyadenosine => Deoxyinosine. Deoxyadenosine + H2O <=> Deoxyinosine + Ammonia (R02556, EC 3.5.4.4). Catalysed by adenosine deaminase: add.
  Deoxyinosine <=> Hypoxanthine. Deoxyinosine + Orthophosphate <=> Hypoxanthine + 2-Deoxy-D-ribose 1-phosphate (R02748, EC 2.4.2.1). Catalysed by purine-nucleoside phosphorylase: punA; purine-nucleoside phosphorylase: deoD.
  AMP <=> Adenine. AMP + Diphosphate <=> Adenine + 5-Phospho-alpha-D-ribose 1-diphosphate (R00190, EC 2.4.2.7). Catalysed by adenine phosphoribosyltransferase: apt.
  Adenosine <=> Adenine. Adenosine + Orthophosphate <=> Adenine + alpha-D-Ribose 1-phosphate (R01561, EC 2.4.2.1). Catalysed by purine-nucleoside phosphorylase: punA; purine-nucleoside phosphorylase: deoD.
  Xanthine => Xanthosine 5'-phosphate. Xanthosine 5'-phosphate + Diphosphate <=> Xanthine + 5-Phospho-alpha-D-ribose 1-diphosphate (R02142, EC 2.4.2.22, 2.4.2.8). Catalysed by hypoxanthine phosphoribosyltransferase: hpt; xanthine phosphoribosyltransferase: xpt (SALIVB_0766).
  Xanthosine 5'-phosphate => Xanthosine. Xanthosine 5'-phosphate + H2O <=> Xanthosine + Orthophosphate (R02719, EC 3.1.3.5). Catalysed by 2',3'-cyclic-nucleotide 2'-phosphodiesterase / 3'-nucleotidase / 5'-nucleotidase: SALIVB_1016.
  Xanthosine <=> Xanthine. Xanthosine + Orthophosphate <=> Xanthine + alpha-D-Ribose 1-phosphate (R02297, EC 2.4.2.1). Catalysed by purine-nucleoside phosphorylase: punA; purine-nucleoside phosphorylase: deoD.
  Urea => HCO3- + Ammonia. Urea + 2 H2O <=> HCO3- + 2 Ammonia (R13420, EC 3.5.1.5). Catalysed by urease subunit alpha: ureC (SALIVB_0295); urease subunit beta: ureB (SALIVB_0294); urease subunit gamma: ureA (SALIVB_0293).
  ATP => dATP. ATP + Formate <=> dATP + CO2 + H2O (R11634, EC 1.1.98.6). Catalysed by ribonucleoside-triphosphate reductase (formate): nrdD (SALIVB_2084).
  Guanine => GMP. GMP + Diphosphate <=> Guanine + 5-Phospho-alpha-D-ribose 1-diphosphate (R01229, EC 2.4.2.22, 2.4.2.8). Catalysed by hypoxanthine phosphoribosyltransferase: hpt; xanthine phosphoribosyltransferase: xpt.
  dGTP => dGMP. dGTP + H2O <=> dGMP + Diphosphate (R01855, EC 3.6.1.-). Catalysed by XTP/dITP diphosphohydrolase: xerD (SALIVB_0275).
  dGMP <=> Deoxyguanosine. dGMP + H2O <=> Deoxyguanosine + Orthophosphate (R01968, EC 3.1.3.5). Catalysed by 2',3'-cyclic-nucleotide 2'-phosphodiesterase / 3'-nucleotidase / 5'-nucleotidase: SALIVB_1016.
  dGMP <=> dGDP. ATP + dGMP <=> ADP + dGDP (R02090, EC 2.7.4.8). Catalysed by guanylate kinase: gmk.
  N6-Succino-2-amino-2'-deoxyadenylate => dZMP. N6-Succino-2-amino-2'-deoxyadenylate <=> dZMP + Fumarate (R12851, EC 4.3.2.2). Catalysed by adenylosuccinate lyase: purB.
  dZMP => dZDP. dZMP + ATP <=> dZDP + ADP (R12852, EC 2.7.4.8). Catalysed by guanylate kinase: gmk.
  dZDP => dZTP. dZDP + ATP <=> dZTP + ADP (R12853, EC 2.7.4.6). Catalysed by nucleoside-diphosphate kinase: ndk.
  Deoxyguanosine <=> Guanine. Deoxyguanosine + Orthophosphate <=> Guanine + 2-Deoxy-D-ribose 1-phosphate (R01969, EC 2.4.2.1). Catalysed by purine-nucleoside phosphorylase: punA; purine-nucleoside phosphorylase: deoD.
  GTP => Guanosine 3'-diphosphate 5'-triphosphate. ATP + GTP <=> AMP + Guanosine 3'-diphosphate 5'-triphosphate (R00429, EC 2.7.6.5). Catalysed by GTP diphosphokinase / guanosine-3',5'-bis(diphosphate) 3'-diphosphatase: relA (SALIVB_0180); GTP pyrophosphokinase: SALIVB_0562, SALIVB_0431.
  Guanosine 3',5'-bis(diphosphate) <=> GDP. Guanosine 3',5'-bis(diphosphate) + H2O <=> GDP + Diphosphate (R00336, EC 3.1.7.2). Catalysed by GTP diphosphokinase / guanosine-3',5'-bis(diphosphate) 3'-diphosphatase: relA.
  GTP => dGTP. GTP + Formate <=> dGTP + CO2 + H2O (R11633, EC 1.1.98.6). Catalysed by ribonucleoside-triphosphate reductase (formate): nrdD.
  IDP <=> ITP. ATP + IDP <=> ADP + ITP (R00722, EC 2.7.4.6). Catalysed by nucleoside-diphosphate kinase: ndk.
  ITP => IMP. ITP + H2O <=> IMP + Diphosphate (R00720, EC 3.6.1.66). Catalysed by XTP/dITP diphosphohydrolase: xerD.
  ADP-ribose => D-Ribose 5-phosphate. ADP-ribose + H2O <=> AMP + D-Ribose 5-phosphate (R01054, EC 3.6.1.13, 3.6.1.-). Catalysed by ADP-ribose diphosphatase: nudF (SALIVB_1526).
  alpha-D-Ribose 1-phosphate <=> D-Ribose 5-phosphate (R01057, EC 5.4.2.2, 5.4.2.7). Catalysed by phosphoglucomutase: pgm2 (SALIVB_0854); phosphopentomutase: deoB (SALIVB_0940).
  XTP => Xanthosine 5'-phosphate. XTP + H2O <=> Xanthosine 5'-phosphate + Diphosphate (R02720, EC 3.6.1.66). Catalysed by XTP/dITP diphosphohydrolase: xerD.
  dIDP <=> dITP. ATP + dIDP <=> ADP + dITP (R03530, EC 2.7.4.6). Catalysed by nucleoside-diphosphate kinase: ndk.
  dITP => 2'-Deoxyinosine 5'-phosphate. dITP + H2O <=> 2'-Deoxyinosine 5'-phosphate + Diphosphate (R03531, EC 3.6.1.66). Catalysed by XTP/dITP diphosphohydrolase: xerD.
  2',3'-Cyclic AMP => 3'-AMP. 2',3'-Cyclic AMP + H2O <=> 3'-AMP (R03537, EC 3.1.4.16). Catalysed by 2',3'-cyclic-nucleotide 2'-phosphodiesterase / 3'-nucleotidase: SALIVB_0178; 2',3'-cyclic-nucleotide 2'-phosphodiesterase / 3'-nucleotidase / 5'-nucleotidase: SALIVB_1016.
  3'-AMP => Adenosine. 3'-AMP + H2O <=> Adenosine + Orthophosphate (R01562, EC 3.1.3.6). Catalysed by 2',3'-cyclic-nucleotide 2'-phosphodiesterase / 3'-nucleotidase: SALIVB_0178; 2',3'-cyclic-nucleotide 2'-phosphodiesterase / 3'-nucleotidase / 5'-nucleotidase: SALIVB_1016.
  2',3'-Cyclic GMP => Guanosine 3'-phosphate. 2',3'-Cyclic GMP + H2O <=> Guanosine 3'-phosphate (R05135, EC 3.1.4.16). Catalysed by 2',3'-cyclic-nucleotide 2'-phosphodiesterase / 3'-nucleotidase: SALIVB_0178; 2',3'-cyclic-nucleotide 2'-phosphodiesterase / 3'-nucleotidase / 5'-nucleotidase: SALIVB_1016.
  Guanosine 3'-phosphate => Guanosine. Guanosine 3'-phosphate + H2O <=> Guanosine + Orthophosphate (R02148, EC 3.1.3.6). Catalysed by 2',3'-cyclic-nucleotide 2'-phosphodiesterase / 3'-nucleotidase: SALIVB_0178; 2',3'-cyclic-nucleotide 2'-phosphodiesterase / 3'-nucleotidase / 5'-nucleotidase: SALIVB_1016.

Modules complete in this genome:
  De novo purine biosynthesis, PRPP + glutamine => IMP (M00048)
  Adenine ribonucleotide biosynthesis, IMP => ADP,ATP (M00049)
  Guanine ribonucleotide biosynthesis, IMP => GDP,GTP (M00050)
  Deoxyribonucleotide biosynthesis, ADP/GDP/CDP/UDP => dATP/dGTP/dCTP/dUTP (M00053)
  PRPP biosynthesis, ribose-5P => PRPP (M00005)
